Organism: Canis lupus familiaris

Receptors in cell-cell communication lists:
LAIR1: listed by ConnectomeDB2025; inferred from the human pair; PMID 34260887
PILRA: listed by ConnectomeDB2025; inferred from the human pair; PMID 22396535

Ligand: COLEC12